Valine, leucine, and isoleucine metabolism in Vibrio natriegens NBRC 15636 = ATCC 14048 = DSM 759
Subsystem of modelc (27410/27410-2020-group-project-group-7_vibrio-natriegens), a genome-scale metabolic model of Vibrio natriegens NBRC 15636 = ATCC 14048 = DSM 759. It holds 20 reactions and 21 genes.
The model file names no subsystems; reactions are grouped by the subsystem or pathway that their identifiers have in BiGG, VMH, KEGG or MetaCyc, so a group may be only a fragment of its pathway.

- H2O + (S)-3-Hydroxyisobutyryl-CoA → CoA + H+ + 3-Hydroxy-2-methylpropanoate in the cytosol. 3-hydroxyisobutyryl-CoA hydrolase (EC 3.1.2.4), no gene assigned.
- NAD+ + 3-Hydroxy-2-methylpropanoate → H+ + NADH + (S)-Methylmalonate semialdehyde in the cytosol. 3-hydroxyisobutyrate dehydrogenase (EC 1.1.1.35), encoded by WP_014233917.1 or WP_020333790.1.
- O2 + 2 Isobutyryl-CoA → 2 H2O + 2 2-Methylprop-2-enoyl-CoA in the cytosol. Acyl CoA dehydrogenase  isobutyryl CoA (EC 1.3.99.2), encoded by WP_020333787.1.
- (R)-2,3-Dihydroxy-3-methylbutanoate → 3-Methyl-2-oxobutanoate + H2O in the cytosol. Dihydroxy-acid dehydratase (2,3-dihydroxy-3-methylbutanoate) (EC 4.2.1.9), encoded by WP_014234613.1 or WP_020333559.1.
- 3-Methyl-2-oxobutanoate + Acetyl-CoA + H2O → 3-Carboxy-3-hydroxy-4-methylpentanoate + CoA + H+ in the cytosol. 2-isopropylmalate synthase (EC 2.3.3.13), encoded by WP_014230726.1 or WP_020333887.1.
- 2-Isopropylmaleate + H2O ⇌ 3-Carboxy-3-hydroxy-4-methylpentanoate in the cytosol. 2-isopropylmalate hydratase (EC 4.2.1.33), encoded by WP_014230723.1 and WP_014230724.1.
- 2-Oxoglutarate + L-Valine ⇌ 3-Methyl-2-oxobutanoate + L-Glutamate in the cytosol. Valine transaminase (EC 2.6.1.6), encoded by WP_014234314.1.
- 3-Methyl-2-oxobutanoate + L-Alanine → Pyruvate + L-Valine in the cytosol. Valine-pyruvate aminotransferase (EC 2.6.1.66), encoded by WP_020333580.1.
- 2-Oxobutanoate + H+ + Pyruvate → (S)-2-Aceto-2-hydroxybutanoate + CO2 in the cytosol. 2-aceto-2-hydroxybutanoate synthase (EC 2.2.1.6), encoded by WP_014230733.1 or WP_020335198.1 or (WP_014230733.1 and WP_020335849.1) or (WP_014233403.1 and WP_020333557.1).
- (S)-2-Aceto-2-hydroxybutanoate + H+ + NADPH ⇌ (R)-2,3-Dihydroxy-3-methylpentanoate + NADP+ in the cytosol. Ketol-acid reductoisomerase (2-Acetolactate) (EC 1.1.1.86), encoded by WP_020336240.1.
- (R)-2,3-Dihydroxy-3-methylpentanoate → (S)-3-Methyl-2-oxopentanoate + H2O in the cytosol. Dihydroxy-acid dehydratase (2,3-dihydroxy-3-methylpentanoate) (EC 4.2.1.9), encoded by WP_014234613.1 or WP_020333559.1.
- 2-Oxoglutarate + L-Isoleucine ⇌ (S)-3-Methyl-2-oxopentanoate + L-Glutamate in the cytosol. Isoleucine transaminase (EC 2.6.1.42), encoded by WP_014234314.1.
- 2-Oxoglutarate + L-Leucine ⇌ 4-Methyl-2-oxopentanoate + L-Glutamate in the cytosol. Leucine transaminase (EC 2.6.1.67), encoded by WP_014234314.1.
- 4-Methyl-2-oxopentanoate + L-Glutamate → 2-Oxoglutarate + L-Leucine in the cytosol. Leucine transaminase (irreversible) (EC 2.6.1.67), encoded by WP_024372863.1.
- H+ + 2 Pyruvate → (S)-2-Acetolactate + CO2 in the cytosol. Acetolactate synthase (EC 2.2.1.6), encoded by WP_014230733.1 or WP_020335198.1 or (WP_014230733.1 and WP_020335849.1) or (WP_014233403.1 and WP_020333557.1).
- (R)-2,3-Dihydroxy-3-methylbutanoate + NADP+ ⇌ (S)-2-Acetolactate + H+ + NADPH in the cytosol. Ketol-acid reductoisomerase (2,3-dihydroxy-3-methylbutanoate) (EC 1.1.1.86), encoded by WP_020336240.1.
- 3-Carboxy-2-hydroxy-4-methylpentanoate + NAD+ → 3-Carboxy-4-methyl-2-oxopentanoate + H+ + NADH in the cytosol. 3-isopropylmalate dehydrogenase (EC 1.1.1.85), encoded by WP_020335844.1.
- 3-Carboxy-4-methyl-2-oxopentanoate + H+ → 4-Methyl-2-oxopentanoate + CO2 in the cytosol. 2-Oxo-4-methyl-3-carboxypentanoate decarboxylation (EC 1.1.1.85), encoded by WP_020335844.1 (can also be spontaneous).
- 3-Carboxy-2-hydroxy-4-methylpentanoate ⇌ 2-Isopropylmaleate + H2O in the cytosol. 3-isopropylmalate dehydratase (EC 4.2.1.33), encoded by WP_014230723.1 and WP_014230724.1.
- L-Threonine → 2-Oxobutanoate + Ammonium in the cytosol. L-threonine deaminase (EC 4.3.1.19), encoded by WP_014232352.1 or WP_020333560.1.